Phosphatidylethanolamine biosynthesis in Aeromonas sobria

Class: Phospholipid metabolism. Proteins placed by automatic annotation (unreviewed entries).

Sub-pathway: phosphatidylethanolamine from CDP-diacylglycerol
Step 2 of 2: phosphatidylserine decarboxylase (EC 4.1.1.65). Genes: psd (CJP16_04710, A0A2N3J5L6)
  a 1,2-diacyl-sn-glycero-3-phospho-L-serine + H(+) = a 1,2-diacyl-sn-glycero-3-phosphoethanolamine + CO2 [RHEA:20828]
